# Basal cell carcinoma - Lagenorhynchus albirostris (white-beaked dolphin)
KEGG pathway lalb05217
Organism: Lagenorhynchus albirostris (white-beaked dolphin) (Eukaryotes > Animals > Mammals > Artiodactyla)
Genes are placed on KEGG's reference pathway by orthology. The organism may not use every step.
Class: Human Diseases > Cancer: specific types

Interactions and regulation (reference wiring, genes placed by orthology)
  SHH inhibits PTCH1.
  TP53 has lost its interaction with CDKN1A, GADD45A/GADD45B/GADD45G, BAX, BAK1, DDB2 and POLK.
  SMO activates SUFU.
  SUFU has lost its interaction with GLI1/GLI2/GLI3.
  GLI1/GLI2/GLI3 induces expression of BMP2/BMP4, HHIP, GLI1, PTCH1/PTCH2 and WNT2B group (WNT2B, WNT2, WNT4, WNT5A, WNT5B, WNT6, WNT7A, WNT7B, WNT9B, WNT9A, WNT10A, WNT10B, WNT11, WNT16, WNT1).
  WNT2B group activates FZD2 group (FZD2, FZD3, FZD4, FZD8, FZD5, FZD6, FZD7, FZD1, FZD10, FZD9).
  FZD2 group activates DVL2/DVL1/DVL3.
  DVL2/DVL1/DVL3 inhibits GSK3B.
  GSK3B inhibits CTNNB1.
  CTNNB1 activates TCF7/TCF7L2/LEF1.
  KIF7 binds SUFU.

Genes
  WNT2B (132514517): wingless-type MMTV integration site family, member 2 [K00182]
  WNT2 (132524170): wingless-type MMTV integration site family, member 2 [K00182]
  WNT4 (132515139): wingless-type MMTV integration site family, member 4 [K00408]
  WNT5A (132526911): wingless-type MMTV integration site family, member 5 [K00444]
  WNT5B (132528577): wingless-type MMTV integration site family, member 5 [K00444]
  WNT6 (132521643): wingless-type MMTV integration site family, member 6 [K00445]
  WNT7A (132527820): wingless-type MMTV integration site family, member 7 [K00572]
  WNT7B (132529858): wingless-type MMTV integration site family, member 7 [K00572]
  WNT9B (132511929): wingless-type MMTV integration site family, member 9 [K01064]
  WNT9A (132517378): wingless-type MMTV integration site family, member 9 [K01064]
  WNT10A (132521642): wingless-type MMTV integration site family, member 10 [K01357]
  WNT10B (132528852): wingless-type MMTV integration site family, member 10 [K01357]
  WNT11 (132526179): wingless-type MMTV integration site family, member 11 [K01384]
  WNT16 (132524610): wingless-type MMTV integration site family, member 16 [K01558]
  APC (132516991): (RefSeq) adenomatous polyposis coli protein isoform X1 [K02085]
  APC2 (132517828): (RefSeq) adenomatous polyposis coli protein 2 [K02085]
  CTNNB1 (132527114): catenin beta 1 [K02105]
  AXIN1 (132506176): (RefSeq) axin-1 isoform X1 [K02157]
  BAX (132509974): apoptosis regulator BAX [K02159]
  FZD2 (132510996): frizzled 2 [K02235]
  FZD3 (132523038): frizzled 3 [K02329]
  DVL2 (132511507): segment polarity protein dishevelled [K02353]
  DVL1 (132515344): segment polarity protein dishevelled [K02353]
  DVL3 (132521035): segment polarity protein dishevelled [K02353]
  FZD4 (132526216): frizzled 4 [K02354]
  FZD8 (132504229): frizzled 5/8 [K02375]
  FZD5 (132521672): frizzled 5/8 [K02375]
  FZD6 (132508155): frizzled 6 [K02376]
  FZD7 (132522165): frizzled 1/7 [K02432]
  FZD1 (132524706): frizzled 1/7 [K02432]
  TCF7 (132517062): transcription factor 7 [K02620]
  FZD10 (132503936): frizzled 9/10 [K02842]
  FZD9 (132506524): frizzled 9/10 [K02842]
  GSK3B (132521175): glycogen synthase kinase 3 beta [K03083; EC 2.7.11.26]
  WNT1 (132529632): wingless-type MMTV integration site family, member 1 [K03209]
  POLK (132516897): DNA polymerase kappa [K03511; EC 2.7.7.7]
  AXIN2 (132510758): axin 2 [K04385]
  GADD45A (132514703): growth arrest and DNA-damage-inducible protein [K04402]
  GADD45B (132517820): growth arrest and DNA-damage-inducible protein [K04402]
  GADD45G (132523823): growth arrest and DNA-damage-inducible protein [K04402]
  TP53 (132510669): tumor protein p53 [K04451]
  TCF7L2 (132506792): transcription factor 7-like 2 [K04491]
  LEF1 (132519452): lymphoid enhancer-binding factor 1 [K04492]
  BMP4 (132516047): bone morphogenetic protein 4 [K04662]
  PTCH1 (132523775): patched 1 [K06225]
  SMO (132524575): smoothened [K06226]
  SUFU (132507583): suppressor of fused [K06229]
  GLI3 (132524853): zinc finger protein GLI3 [K06230]
  HHIP (132519208): hedgehog interacting protein [K06231]
  CDKN1A (132527291): cyclin-dependent kinase inhibitor 1A [K06625]
  DDB2 (132525814): DNA damage-binding protein 2 [K10140]
  PTCH2 (132514839): patched 2 [K11101]
  SHH (132524048): sonic hedgehog [K11988]
  BAK1 (132527247): Bcl-2 homologous antagonist/killer [K14021]
  GLI1 (132528724): zinc finger protein GLI1 [K16797]
  GLI2 (132521900): zinc finger protein GLI2 [K16798]
  KIF7 (132525737): kinesin family member 7 [K18806]
  BMP2 (132505841): bone morphogenetic protein 2 [K21283]
